# Alanine, aspartate and glutamate metabolism - Paenarthrobacter nicotinovorans
KEGG pathway pnv00250
Organism: Paenarthrobacter nicotinovorans (Prokaryotes > Bacteria > Actinomycetota > Paenarthrobacter)
Genes are placed on KEGG's reference pathway by orthology. The organism may not use every step.
Only part of this genome's gene assignments is listed here.
Class: Metabolism > Amino acid metabolism

GABA (gamma-Aminobutyrate) shunt (module M00027, partly present)
(1) L-Glutamate => 4-Aminobutanoate. Reaction R00261.
(2) 4-Aminobutanoate <=> Succinate semialdehyde. 4-Aminobutanoate + 2-Oxoglutarate <=> Succinate semialdehyde + L-Glutamate (R01648, EC 2.6.1.19). Catalysed by 4-aminobutyrate aminotransferase / (S)-3-amino-2-methylpropionate transaminase / 5-aminovalerate transaminase: gabT (JMY29_14865).
(3) Succinate semialdehyde => Succinate. Succinate semialdehyde + NAD+ + H2O <=> Succinate + NADH + H+ (R00713, EC 1.2.1.16). Catalysed by succinate-semialdehyde dehydrogenase / glutarate-semialdehyde dehydrogenase: JMY29_20450. Alternatively: Succinate semialdehyde + NADP+ + H2O <=> Succinate + NADPH + H+ (R00714, EC 1.2.1.16, 1.2.1.79). Catalysed by succinate-semialdehyde dehydrogenase / glutarate-semialdehyde dehydrogenase: JMY29_20450.

Further reactions
* L-Glutamate <=> Ammonia + 2-Oxoglutarate. L-Glutamate + NADP+ + H2O <=> 2-Oxoglutarate + Ammonia + NADPH + H+ (R00248, EC 1.4.1.13, 1.4.1.4). Catalysed by glutamate dehydrogenase (NADP+): gdhA (JMY29_15865); glutamate synthase (NADPH) large chain: gltB (JMY29_08750).
* L-Glutamine + 2-Oxoglutarate => L-Glutamate. 2 L-Glutamate + NADP+ <=> L-Glutamine + 2-Oxoglutarate + NADPH + H+ (R00114, EC 1.4.1.13). Catalysed by glutamate synthase (NADPH) large chain: gltB.
* L-Glutamate => L-Glutamine. ATP + L-Glutamate + Ammonia <=> ADP + Orthophosphate + L-Glutamine (R00253, EC 6.3.1.2). Catalysed by glutamine synthetase: glnA (JMY29_08235), glnA (JMY29_08260).
* L-Glutamine => Ammonia + L-Glutamate. L-Glutamine + H2O <=> L-Glutamate + Ammonia (R00256, EC 3.5.1.2, 6.3.5.5). Catalysed by carbamoyl-phosphate synthase large subunit: carB (JMY29_10760); carbamoyl-phosphate synthase small subunit: carA (JMY29_10765); phosphoribosylformylglycinamidine synthase subunit PurQ / glutaminase: purQ (JMY29_02800).
* L-Glutamine => Carbamoyl phosphate. 2 ATP + L-Glutamine + HCO3- + H2O <=> 2 ADP + Orthophosphate + L-Glutamate + Carbamoyl phosphate (R00575, EC 6.3.5.5). Catalysed by carbamoyl-phosphate synthase large subunit: carB; carbamoyl-phosphate synthase small subunit: carA.
* 2-Oxoglutaramate => 2-Oxoglutarate. 2-Oxoglutaramate + H2O <=> 2-Oxoglutarate + Ammonia (R00269, EC 3.5.1.111). Catalysed by 2-oxoglutaramate amidase: nit (JMY29_20620).
* L-Glutamine => D-Glucosamine 6-phosphate. L-Glutamine + D-Fructose 6-phosphate <=> L-Glutamate + D-Glucosamine 6-phosphate (R00768, EC 2.6.1.16). Catalysed by glutamine---fructose-6-phosphate transaminase (isomerizing): glmS (JMY29_13945).
* L-Glutamine => 5-Phosphoribosylamine. 5-Phosphoribosylamine + Diphosphate + L-Glutamate <=> L-Glutamine + 5-Phospho-alpha-D-ribose 1-diphosphate + H2O (R01072, EC 2.4.2.14). Catalysed by amidophosphoribosyltransferase: purF (JMY29_16910).
* L-Alanine <=> Pyruvate. L-Alanine + 2-Oxoglutarate <=> Pyruvate + L-Glutamate (R00258, EC 2.6.1.2). Catalysed by alanine-synthesizing transaminase: JMY29_13550, JMY29_17420.
* Pyruvate => L-Alanine. L-Alanine + NAD+ + H2O <=> Pyruvate + Ammonia + NADH + H+ (R00396, EC 1.4.1.1). Catalysed by alanine dehydrogenase: ald (JMY29_18750).
* L-Alanine => Pyruvate. L-Alanine + Glyoxylate <=> Pyruvate + Glycine (R00369, EC 2.6.1.44). Catalysed by alanine-glyoxylate transaminase / serine-glyoxylate transaminase / serine-pyruvate transaminase: JMY29_16860.
* L-Aspartate <=> Oxaloacetate. L-Aspartate + 2-Oxoglutarate <=> Oxaloacetate + L-Glutamate (R00355, EC 2.6.1.1). Catalysed by aspartate aminotransferase: JMY29_18900.
* L-Aspartate => Fumarate. L-Aspartate <=> Fumarate + Ammonia (R00490, EC 4.3.1.1). Catalysed by aspartate ammonia-lyase: JMY29_09370.
* N6-(1,2-Dicarboxyethyl)-AMP => Fumarate. N6-(1,2-Dicarboxyethyl)-AMP <=> Fumarate + AMP (R01083, EC 4.3.2.2). Catalysed by adenylosuccinate lyase: purB (JMY29_18840).
* L-Aspartate => N-Carbamoyl-L-aspartate. Carbamoyl phosphate + L-Aspartate <=> Orthophosphate + N-Carbamoyl-L-aspartate (R01397, EC 2.1.3.2). Catalysed by aspartate carbamoyltransferase catalytic subunit: JMY29_10780.
* N-(L-Arginino)succinate => Fumarate. N-(L-Arginino)succinate <=> Fumarate + L-Arginine (R01086, EC 4.3.2.1). Catalysed by argininosuccinate lyase: argH (JMY29_07780).
